Urate degradation in Bos indicus x Bos taurus

Class: Purine metabolism. Proteins placed by automatic annotation (unreviewed entries).

Sub-pathway: (S)-allantoin from urate
Step 1 of 3: factor independent urate hydroxylase (EC 1.7.3.3). Genes: LOC113889694 (A0A4W2H4B2)
  urate + O2 + H2O = 5-hydroxyisourate + H2O2 [RHEA:21368]
Step 3 of 3: 2-oxo-4-hydroxy-4-carboxy-5-ureidoimidazoline decarboxylase (EC 4.1.1.97). Genes: URAD (A0A4W2E4F5)
  5-hydroxy-2-oxo-4-ureido-2,5-dihydro-1H-imidazole-5-carboxylate + H(+) = (S)-allantoin + CO2 [RHEA:26301]
